One subsystem of Gut microbiome atlas model msp_0528, a genome-scale metabolic model of unclassified Parabacteroides (metagenomic species pangenome msp_0528): 10 reactions.
The model file names no subsystems; reactions are grouped by the subsystem or pathway that their identifiers have in BiGG, VMH, KEGG or MetaCyc, so a group may be only a fragment of its pathway.

- H+ + Oxalosuccinate => CO2 + 2-Oxoglutarate in the cytosol. Oxalosuccinate:NADP+ oxidoreductase (decarboxylating) (EC 1.1.1.42), no gene assigned.
- CoA + 2-Oxoglutarate + 2 Oxidizedferredoxin => CO2 + 2 H+ + Succinyl-CoA + 2 Reducedferredoxin in the cytosol. 2-oxoglutarate:ferredoxin oxidoreductase (decarboxylating) (EC 1.2.7.3), no gene assigned.
- NAD + L-Malate <=> NADH + Oxaloacetate + H+ in the cytosol. (S)-malate:NAD+ oxidoreductase (EC 1.1.1.37), no gene assigned.
- ATP + Pyruvate + H2CO3 <=> ADP + Phosphate + Oxaloacetate + H+ in the cytosol. Pyruvate:carbon-dioxide ligase (ADP-forming) (EC 6.4.1.1), no gene assigned.
- H2O + Acetyl-CoA + Oxaloacetate => CoA + H+ + Citrate in the cytosol. Citrate oxaloacetate-lyase ((pro-3S)-CH2COO- -> acetyl-CoA) (EC 2.3.3.1, 2.3.3.3, 4.1.3.7), no gene assigned.
- Citrate <=> H2O + cis-Aconitate in the cytosol. citrate hydro-lyase (EC 4.2.1.3, 4.2.1.4), no gene assigned.
- Isocitrate <=> H2O + cis-Aconitate in the cytosol. isocitrate hydro-lyase (EC 4.2.1.3), no gene assigned.
- L-Malate <=> H2O + Fumarate in the cytosol. (S)-Malate hydro-lyase (EC 4.2.1.2), no gene assigned.
- Succinate + Q <=> Fumarate + QH2 in the cytosol. Succinate:ubiquinone oxidoreductase (EC 1.3.5.1), no gene assigned.
- NADPH + H+ + Oxalosuccinate => NADP + Isocitrate in the cytosol. Isocitrate:NADP+ oxidoreductase (decarboxylating) (EC 1.1.1.42), no gene assigned.

Subsystem: Citrate cycle (TCA cycle)